superpathway of pyrimidine ribonucleotides de novo biosynthesis

Organism: Brassica oleracea var. oleracea
Source: Boleracea_oleraceaCyc enzyme list, placed on PMN pathways by enzyme name (computationally predicted pathway/genome database)

Identifier: PWY0-162
Synonyms: pyrimidine biosynthesis
Pathway class: Pyrimidine Ribonucleotide De Novo Biosynthesis
Part of: superpathway of pyrimidine deoxyribonucleotides de novo biosynthesis
Sub-pathways: UTP and CTP de novo biosynthesis; UMP biosynthesis I
Linked pathways: L-glutamine -> L-glutamine biosynthesis I; L-aspartate -> L-aspartate biosynthesis; CTP -> UTP and CTP dephosphorylation I -> pyrimidine deoxyribonucleotides de novo biosynthesis I
Evidence in the reference record: computational

Summary (from the reference record of this pathway):
General Background Pyrimidine and purine nucleoside triphosphates are the activated precursors of DNA and RNA. The pyrimidine deoxyribonucleoside triphosphates dCTP and dTTP are incorporated into DNA while the ribonucleoside triphosphates CTP and UTP are incorporated into RNA. In addition, their diphosphates form activated derivatives of other molecules, such as UDP-α-D-glucose, CMP-3-deoxy-β-D-manno-octulosonate and dTDP-α-D-fucopyranose, for use in biosynthesis of polysaccharides, glycoproteins and phospholipids [PMID 9576794, 12369616, 16024685, 16669783]. In addition to de novo biosynthesis, salvage pathways reutilize exogenous free bases and nucleosides and some of the resulting pyrimidine nucleotides can enter the de novo biosynthesis pathways (see pyrimidine ribonucleosides salvage I, pyrimidine nucleobases salvage I and pyrimidine deoxyribonucleosides salvage). The de novo biosynthetic pathways consume relatively large amounts of high energy phosphate and reducing power, and thus organisms prefer to use salvage pathways when possible. However, the de novo biosynthetic pathways are necessary when exogenous precursors are limiting. In order to conserve resources, the de novo pathways are regulated both by allosteric enzymes and at the gene expression level. These essential, evolutionarily conserved biosynthetic and salvage pathways are found in both prokaryotes and eukaryotes. The pyrimidine nucleotide de novo biosynthetic pathway derives in part from the central metabolic precursors oxaloacetate and D-ribose 5-phosphate. L-aspartate, a precursor of pyrimidine ribonucleotides, is derived from oxaloacetate, which is generated in the TCA cycle. About This Pathway The de novo biosynthesis of UMP appears to be one of the most ancient biochemical pathways as it is evolutionary conserved in all species. The pathway converts hydrogencarbonate, L-glutamine, L-aspartate and 5-phospho-α-D-ribose 1-diphosphate (PRPP) to UMP (UMP), a pyrimidine nucleotide that can be subsequently converted to all other pyrimidine nucleotides. The enzyme UMP kinase catalyzes the phosphorylation of UMP to form UDP. The eukaryotic enzyme also catalyzes the phosphorylation of CMP to CDP, and was thus named UMP/CMP kinase [PMID 15604701]. The penultimate enzyme in this pathway, nucleoside diphosphate kinase (NDK), catalyzes a reaction in which the terminal phosphate of a nucleoside triphosphate is transferred to a nucleoside diphosphate - in this case, the transfer of a phosphate from the purine ATP to the pyrimidine UDP, forming UTP. The enzyme has a broad substrate specificity, and is involved in the biosynthesis of several nucleoside-triphosphates, including formation of CTP from CDP. Interconversion between thymidine and cytidine nucleotides is possible only at the level of nucleoside triphosphates, by the glutamine (or ammonia)-dependent enzyme CTP synthase.

Reactions in order:
[UMP biosynthesis I]
1. 2 ATP + L-glutamine + hydrogen carbonate + H2O => L-glutamate + carbamoyl phosphate + 2 ADP + phosphate + 2 H+ (EC 6.3.5.5; CARBPSYN-RXN)
   enzyme: carbamoyl phosphate synthetase, encoded by Bo6g109090, Bo01383s010, Bo5g061100, Bo9g108260, Bo2g064190
2. L-aspartate + carbamoyl phosphate => H+ + N-carbamoyl-L-aspartate + phosphate (EC 2.1.3.2; ASPCARBTRANS-RXN)
   enzyme: aspartate carbamoyltransferase, encoded by Bo1g108960, Bo5g109750
3. H+ + N-carbamoyl-L-aspartate => (S)-dihydroorotate + H2O (EC 3.5.2.3; DIHYDROOROT-RXN)
   enzyme: dihydroorotase, encoded by Bo7g108350, Bo1g031860
4. an electron-transfer quinone + (S)-dihydroorotate [in] => an electron-transfer quinol + orotate [in] (EC 1.3.5.2; DIHYDROOROTATE-DEHYDROGENASE-RXN; location: inner membrane (sensu Gram-negative Bacteria))
   enzyme: dihydroorotate dehydrogenase, encoded by Bo7g095670, Bo9g014240, Bo8g081130
5. 5-phospho-α-D-ribose 1-diphosphate + orotate => orotidine 5'-phosphate + diphosphate (EC 2.4.2.10; OROPRIBTRANS-RXN)
   enzyme: orotate phosphoribosyltransferase, encoded by Bo6g066860, Bo6g068050, Bo4g154540, Bo2g095160, Bo4g119930, Bo5g083750
6. orotidine 5'-phosphate + H+ => UMP + CO2 (EC 4.1.1.23; OROTPDECARB-RXN)
   enzyme: orotidine-5'-phosphate decarboxylase, encoded by Bo6g066860, Bo6g068050, Bo4g154540, Bo2g095160, Bo4g119930, Bo5g083750
[UTP and CTP de novo biosynthesis]
7. ATP + UMP => ADP + UDP (EC 2.7.4.22, 2.7.4.14; RXN-12002)
   enzyme: UMP kinase, encoded by Bo7g095280, Bo1g039990, Bo5g137800, Bo3g071690, Bo9g010930, Bo8g094930, Bo5g117210, Bo2g156200
8. ATP + UDP => ADP + UTP (EC 2.7.4.6; UDPKIN-RXN)
   no enzyme is linked to this step in the database
9. ATP + UTP + L-glutamine + H2O => 2 H+ + ADP + phosphate + CTP + L-glutamate (EC 6.3.4.2; CTPSYN-RXN)
   enzyme: CTP synthetase, encoded by Bo3g065090, Bo1g022350, Bo5g064420, Bo2g100290, Bo1g139050, Bo4g039200, Bo7g107100, Bo5g133320, Bo7g041290

Genes (35): Bo6g109090, Bo01383s010, Bo5g061100, Bo9g108260, Bo2g064190, Bo1g108960, Bo5g109750, Bo7g108350, Bo1g031860, Bo7g095670, Bo9g014240, Bo8g081130, Bo6g066860, Bo6g068050, Bo4g154540, Bo2g095160, Bo4g119930, Bo5g083750, Bo7g095280, Bo1g039990, Bo5g137800, Bo3g071690, Bo9g010930, Bo8g094930, Bo5g117210, Bo2g156200, Bo3g065090, Bo1g022350, Bo5g064420, Bo2g100290, Bo1g139050, Bo4g039200, Bo7g107100, Bo5g133320, Bo7g041290
